Protein modification > phosphorylation > protein serine/threonine phosphatase superfamily > PPP Fe-Zn-dependent phosphatase families > PP2A-class  phosphatase complexes > regulatory component B
Saccharum spontaneum, MapMan bin assignment (PLAZA 5.0)

Identifier: 18.4.25.1.2.2
Parent bin: Protein modification > phosphorylation > protein serine/threonine phosphatase superfamily > PPP Fe-Zn-dependent phosphatase families > PP2A-class  phosphatase complexes

Genes assigned to this bin (11):
- Sspon.03G0011960-1A
- Sspon.03G0011960-2B
- Sspon.03G0011960-3C
- Sspon.03G0011960-4D
- Sspon.03G0042300-1C
- Sspon.04G0019110-1A
- Sspon.04G0019110-2C
- Sspon.04G0033580-1C
- Sspon.04G0033580-2D
- Sspon.08G0007200-1A
- Sspon.08G0007200-4D
